Disease: Respiratory syncytial virus bronchiolitis
Species: Mus musculus
Database: Rat Genome Database disease ontology annotations
Description: Bronchiolitis caused by infection with respiratory syncytial virus.
Identifier: DOID:9009420
Synonyms: RSV bronchiolitis
Parent terms: is a respiratory syncytial virus infectious disease; is a Viral Bronchiolitis
Evidence codes: ISO sequence orthology

Genes annotated directly (1):
- Gc (vitamin D binding protein): susceptibility, ISO PMID:24447085
